Organism: Butyricicoccus pullicaecorum 1.2. Proteins placed by automatic annotation (unreviewed entries).

Member: molybdopterin molybdotransferase (EC 2.10.1.1). Genes: HMPREF1526_01563 (R8W5W4)
  adenylyl-molybdopterin + molybdate = Mo-molybdopterin + AMP + H(+) [RHEA:35047]
Member: GTP 3',8-cyclase (EC 4.1.99.22). Genes: moaA (HMPREF1526_01562, R8W1Y2)
  GTP + AH2 + S-adenosyl-L-methionine = (8S)-3',8-cyclo-7,8-dihydroguanosine 5'-triphosphate + 5'-deoxyadenosine + L-methionine + A + H(+) [RHEA:49576]
Member: cyclic pyranopterin monophosphate synthase (EC 4.6.1.17). Genes: moaC (HMPREF1526_00031, R8WDQ6)
  (8S)-3',8-cyclo-7,8-dihydroguanosine 5'-triphosphate = cyclic pyranopterin phosphate + diphosphate [RHEA:49580]
Other members. Genes: HMPREF1526_01561 (R8W0Q4)

Pathway: molybdopterin biosynthesis (cofactor biosynthesis) in Butyricicoccus pullicaecorum 1.2.
